One subsystem of EMBL GEMs Actinoplanes utahensis NRRL 12052, a genome-scale metabolic model of Actinoplanes utahensis NRRL 12052: 3 reactions and 2 genes.
The model file names no subsystems; reactions are grouped by the subsystem or pathway that their identifiers have in BiGG, VMH, KEGG or MetaCyc, so a group may be only a fragment of its pathway.

1. Glycerate kinase, EC 2.7.1.31
   ATP + (R)-Glycerate -> 3-Phospho-D-glycerate + ADP + H+  (cytosol)
   Genes: WP_043525491.1

2. Glycolate dehydrogenase (NAD), EC 1.1.1.79
   Glyoxylate + H+ + NADH -> Glycolate + NAD+  (cytosol)
   Genes: WP_043529057.1

3. OXACOAL, EC 6.2.1.8
   ATP + CoA + Oxalate -> AMP + Oxalyl-CoA + Diphosphate  (cytosol)

Subsystem: Glyoxylate Metabolism